Organism: Eragrostis curvula
Source: MapMan bin assignment (PLAZA 5.0)

Genes assigned to this bin (2):
- EJB05_23519
- EJB05_23509

MapMan bin: Cellular respiration > oxidative phosphorylation > cytochrome c > CCM cytochrome c maturation system (system I) > heme chaperone (CcmE)
Identifier: 2.4.4.2.2
Parent bin: Cellular respiration > oxidative phosphorylation > cytochrome c > CCM cytochrome c maturation system (system I)
